GMP biosynthesis in Sphingobium algorifonticola

Class: Purine metabolism. Proteins placed by automatic annotation (unreviewed entries).

Sub-pathway: GMP from XMP (L-Gln route)
Step 1 of 1: GMP synthase (glutamine-hydrolyzing) (EC 6.3.5.2). Genes: guaA (ENE74_11855, A0A437J7H6)
  XMP + L-glutamine + ATP + H2O = GMP + L-glutamate + AMP + diphosphate + 2 H(+) [RHEA:11680]
